Organism: Aliamphritea ceti KCTC 42154, genome GCF_024347215.1 (Gammaproteobacteria); 8 of 9 orthologous groups of one pathway present.

- SecA, Preprotein translocase subunit SecA (COG0653): OCU49_RS06875 (WP_261844241.1, 910 aa), OCU49_RS19125 (WP_261842141.1, 667 aa)
- SecB, Preprotein translocase subunit SecB (COG1952): OCU49_RS18925 (WP_261842108.1, 161 aa)
- SecE, Preprotein translocase subunit SecE (COG0690): OCU49_RS21730 (WP_261842617.1, 122 aa)
- SecG, Protein translocase subunit SecG (COG1314): OCU49_RS21080 (WP_261842506.1, 119 aa)
- SecY, Preprotein translocase subunit SecY (COG0201): OCU49_RS21565 (WP_261842592.1, 442 aa)
- Srp, Signal recognition particle GTPase Srp/Ffh (COG0541): OCU49_RS02855 (WP_261845182.1, 474 aa)
- FtsY, Signal recognition particle GTPase FtsY (COG0552): OCU49_RS01955 (WP_261843350.1, 473 aa)
- YidC, Membrane protein insertase Oxa1/YidC/SpoIIIJ (COG0706): OCU49_RS23670 (WP_261842972.1, 554 aa)
Not found in this genome: Oxa1 (COG1422)

Pathway or system: Sec pathway.
